Toluene degradation - Mycobacterium sp. MCS
KEGG pathway mmc00623
Organism: Mycobacterium sp. MCS (Prokaryotes > Bacteria > Actinomycetota > Mycobacterium)
The steps and any description are KEGG's general ones. This genome's genes are matched to them by orthology.
Class: Metabolism > Xenobiotics biodegradation and metabolism

Reactions
- E-Phenylitaconyl-CoA => (2S)-[(R)-Hydroxy(phenyl)methyl]succinyl-CoA. E-Phenylitaconyl-CoA + H2O <=> (2S)-[(R)-Hydroxy(phenyl)methyl]succinyl-CoA (R05599, EC 4.2.1.180). Catalysed by (E)-benzylidenesuccinyl-CoA hydratase: Mmcs_2664.
- 4-Methylcatechol => 3-Methyl-cis,cis-hexadienedioate. 4-Methylcatechol + Oxygen <=> 3-Methyl-cis,cis-hexadienedioate (R05299, EC 1.13.11.1). Catalysed by catechol 1,2-dioxygenase: Mmcs_1376.
- 3-Chloro-2-methyldienelactone => 3-Chloro-2-methylmaleylacetate. 3-Chloro-2-methyldienelactone + H2O <=> 3-Chloro-2-methylmaleylacetate (R09220, EC 3.1.1.45). Catalysed by carboxymethylenebutenolidase: Mmcs_2499, Mmcs_2750, Mmcs_2111.
- 2-Chloro-5-methyl-cis-dienelactone => 2-Chloro-5-methylmaleylacetate. 2-Chloro-5-methyl-cis-dienelactone + H2O <=> 2-Chloro-5-methylmaleylacetate (R09222, EC 3.1.1.45). Catalysed by carboxymethylenebutenolidase: Mmcs_2499, Mmcs_2750, Mmcs_2111.

Compounds on the reference map, across all species
Succinyl-CoA; 4-Hydroxybenzoate; Benzoate; 3,4-Dihydroxybenzoate; Benzaldehyde; Benzoyl-CoA; Benzyl alcohol; 3-Hydroxybenzoate; 4-Hydroxybenzaldehyde; Toluene; 3-Cresol; 4-Cresol; o-Cresol; 4-Sulfobenzoate; 2,3-Dihydroxytoluene; 3-Hydroxybenzaldehyde; 3-Hydroxybenzyl alcohol; 3-Methyl-cis,cis-hexadienedioate; 3-Methylmuconolactone; 4-Methylmuconolactone; Toluene-cis-dihydrodiol; Toluene-4-sulfonate; 4-Sulfobenzyl alcohol; 4-Sulfobenzaldehyde; 4-Methylcatechol; Benzylsuccinate; Benzylsuccinyl-CoA; E-Phenylitaconyl-CoA; (2S)-[(R)-Hydroxy(phenyl)methyl]succinyl-CoA; (S)-2-Benzoylsuccinyl-CoA; 2,4-Dimethylphenol; 2,4-Dichlorotoluene; 4,6-Dichloro-3-methyl-cis-1,2-dihydroxycyclohexa-3,5-diene; 4,6-Dichloro-3-methylcatechol; 3,5-Dichloro-2-methylmuconate; 2-Chloro-5-methyl-cis-dienelactone; 2-Chloro-5-methylmaleylacetate; 5-Methylmaleylacetate; 2-Methyl-3-oxoadipate; 3,5-Dichloro-2-methylmuconolactone; 3-Chloro-2-methyldienelactone; 3-Chloro-2-methylmaleylacetate; 4-Methyl-3-oxoadipate-enol-lactone; 4-Methyl-3-oxoadipate; 4-Hydroxy-3-methylbenzaldehyde; 4-Hydroxy-3-methylbenzoate; 4-Hydroxyisophthalate

Related pathways
- Benzoate degradation; Xylene degradation
